# Lipoic acid metabolism - Propionimicrobium sp. PCR01-08-3
KEGG pathway prop00785
Organism: Propionimicrobium sp. PCR01-08-3 (Prokaryotes > Bacteria > Actinomycetota > Propionimicrobium)
Genes are placed on KEGG's reference pathway by orthology. The organism may not use every step.
Class: Metabolism > Metabolism of cofactors and vitamins

Pyruvate oxidation, pyruvate => acetyl-CoA (module M00307, complete in this genome)
Step 1: Pyruvate + Thiamin diphosphate => 2-(alpha-Hydroxyethyl)thiamine diphosphate. Pyruvate + Thiamin diphosphate <=> 2-(alpha-Hydroxyethyl)thiamine diphosphate + CO2 (R00014, EC 1.2.4.1). Catalysed by pyruvate dehydrogenase E1 component: aceE (QQ658_04990).
Step 2: 2-(alpha-Hydroxyethyl)thiamine diphosphate + Enzyme N6-(lipoyl)lysine <=> [Dihydrolipoyllysine-residue acetyltransferase] S-acetyldihydrolipoyllysine + Thiamin diphosphate (R03270, EC 1.2.4.1). Catalysed by pyruvate dehydrogenase E1 component: aceE.
Step 3: [Dihydrolipoyllysine-residue acetyltransferase] S-acetyldihydrolipoyllysine => Acetyl-CoA + Enzyme N6-(dihydrolipoyl)lysine. Acetyl-CoA + Enzyme N6-(dihydrolipoyl)lysine <=> CoA + [Dihydrolipoyllysine-residue acetyltransferase] S-acetyldihydrolipoyllysine (R02569, EC 2.3.1.12). Catalysed by pyruvate dehydrogenase E2 component (dihydrolipoyllysine-residue acetyltransferase): QQ658_07600, sucB (QQ658_09170), QQ658_12480.
- Alternative to steps 1-3: Pyruvate => Acetyl-CoA. Pyruvate + CoA + NAD+ <=> Acetyl-CoA + CO2 + NADH + H+ (R00209, EC 1.2.1.104). Catalysed by pyruvate dehydrogenase E1 component: aceE; dihydrolipoyl dehydrogenase: lpdA (QQ658_07275), QQ658_12485; pyruvate dehydrogenase E2 component (dihydrolipoyllysine-residue acetyltransferase): QQ658_07600, sucB, QQ658_12480. Alternatively: 2 Reduced ferredoxin + Acetyl-CoA + CO2 + 2 H+ <=> 2 Oxidized ferredoxin + Pyruvate + CoA (R01196, EC 1.2.7.1). Catalysed by pyruvate-ferredoxin/flavodoxin oxidoreductase: nifJ (QQ658_02750), QQ658_06705, nifJ (QQ658_12805). Alternatively: Pyruvate + CoA + Oxidized flavodoxin <=> Acetyl-CoA + CO2 + Reduced flavodoxin (R10866, EC 1.2.8.1). Catalysed by pyruvate-ferredoxin/flavodoxin oxidoreductase: nifJ, QQ658_06705.
Step 4: Enzyme N6-(dihydrolipoyl)lysine <=> Enzyme N6-(lipoyl)lysine. Enzyme N6-(dihydrolipoyl)lysine + NAD+ <=> Enzyme N6-(lipoyl)lysine + NADH + H+ (R07618, EC 1.8.1.4). Catalysed by dihydrolipoyl dehydrogenase: lpdA, QQ658_12485.

Lipoic acid biosynthesis, plants and bacteria, octanoyl-ACP => dihydrolipoyl-E2/H (module M00881, complete in this genome)
Step 1: Octanoyl-[acp] => [Lipoyl-carrier protein E2]-N6-octanoyl-L-lysine. Octanoyl-[acp] + Lipoyl-carrier protein E2 <=> [Lipoyl-carrier protein E2]-N6-octanoyl-L-lysine + Acyl-carrier protein (R12427, EC 2.3.1.181). Catalysed by lipoyl(octanoyl) transferase: lipB (QQ658_03870).
Step 2: [Lipoyl-carrier protein E2]-N6-octanoyl-L-lysine => Enzyme N6-(dihydrolipoyl)lysine. [Lipoyl-carrier protein E2]-N6-octanoyl-L-lysine + [Fe-S] cluster scaffold protein carrying a [4Fe-4S]2+ cluster + 2 S-Adenosyl-L-methionine + 2 Reduced [2Fe-2S] ferredoxin + 8 H+ <=> Enzyme N6-(dihydrolipoyl)lysine + [Fe-S] cluster scaffold protein + 2 Hydrogen sulfide + 4 Fe2+ + 2 L-Methionine + 2 5'-Deoxyadenosine + 2 Oxidized [2Fe-2S] ferredoxin (R12423, EC 2.8.1.8). Catalysed by lipoyl synthase: lipA (QQ658_03875).
Step 3: From the substrate of step 1: Octanoyl-[acp] => [Glycine cleavage system H]-N6-octanoyl-L-lysine. Octanoyl-[acp] + Glycine cleavage system H <=> [Glycine cleavage system H]-N6-octanoyl-L-lysine + Acyl-carrier protein (R12428, EC 2.3.1.181). Catalysed by lipoyl(octanoyl) transferase: lipB.
Step 4: [Glycine cleavage system H]-N6-octanoyl-L-lysine => Dihydrolipoylprotein. [Glycine cleavage system H]-N6-octanoyl-L-lysine + [Fe-S] cluster scaffold protein carrying a [4Fe-4S]2+ cluster + 2 S-Adenosyl-L-methionine + 2 Reduced [2Fe-2S] ferredoxin + 8 H+ <=> Dihydrolipoylprotein + [Fe-S] cluster scaffold protein + 2 Hydrogen sulfide + 4 Fe2+ + 2 L-Methionine + 2 5'-Deoxyadenosine + 2 Oxidized [2Fe-2S] ferredoxin (R12424, EC 2.8.1.8). Catalysed by lipoyl synthase: lipA.

Glycine cleavage system (module M00621, complete in this genome)
Step 1: Glycine + Lipoylprotein <=> [Protein]-S8-aminomethyldihydrolipoyllysine + CO2 (R03425, EC 1.4.4.2). Catalysed by glycine cleavage system P protein (glycine dehydrogenase): gcvP (QQ658_07000).
Step 2: [Protein]-S8-aminomethyldihydrolipoyllysine + Tetrahydrofolate <=> Dihydrolipoylprotein + 5,10-Methylenetetrahydrofolate + Ammonia (R04125, EC 2.1.2.10). Catalysed by glycine cleavage system T protein (aminomethyltransferase): gcvT (QQ658_09155).
Step 3: Dihydrolipoylprotein <=> Lipoylprotein. Dihydrolipoylprotein + NAD+ <=> Lipoylprotein + NADH + H+ (R03815, EC 1.8.1.4). Catalysed by dihydrolipoyl dehydrogenase: lpdA, QQ658_12485.
Step 4: From the substrate of step 2: Glycine + Tetrahydrofolate => Ammonia + 5,10-Methylenetetrahydrofolate. Glycine + Tetrahydrofolate + NAD+ <=> 5,10-Methylenetetrahydrofolate + Ammonia + CO2 + NADH + H+ (R01221, EC 1.4.1.27). Catalysed by glycine cleavage system P protein (glycine dehydrogenase): gcvP; dihydrolipoyl dehydrogenase: lpdA, QQ658_12485; glycine cleavage system T protein (aminomethyltransferase): gcvT; glycine cleavage system H protein: gcvH (QQ658_06975).

Further reactions
- Links Enzyme N6-(dihydrolipoyl)lysine + 2-Methylpropanoyl-CoA and [Dihydrolipoyllysine-residue (2-methylpropanoyl)transferase] S-(2-methylpropanoyl)dihydrolipoyllysine. 2-Methylpropanoyl-CoA + Enzyme N6-(dihydrolipoyl)lysine <=> CoA + [Dihydrolipoyllysine-residue (2-methylpropanoyl)transferase] S-(2-methylpropanoyl)dihydrolipoyllysine (R02662, EC 2.3.1.168). Catalysed by 2-oxoisovalerate dehydrogenase E2 component (dihydrolipoyl transacylase): QQ658_14520.
- Links Enzyme N6-(dihydrolipoyl)lysine + (S)-2-Methylbutanoyl-CoA and [Dihydrolipoyllysine-residue (2-methylpropanoyl)transferase] S-(2-methylbutanoyl)dihydrolipoyllysine. (S)-2-Methylbutanoyl-CoA + Enzyme N6-(dihydrolipoyl)lysine <=> CoA + [Dihydrolipoyllysine-residue (2-methylpropanoyl)transferase] S-(2-methylbutanoyl)dihydrolipoyllysine (R03174, EC 2.3.1.168). Catalysed by 2-oxoisovalerate dehydrogenase E2 component (dihydrolipoyl transacylase): QQ658_14520.
- Links Enzyme N6-(dihydrolipoyl)lysine + 3-Methylbutanoyl-CoA and [Dihydrolipoyllysine-residue (2-methylpropanoyl)transferase] S-(3-methylbutanoyl)dihydrolipoyllysine. 3-Methylbutanoyl-CoA + Enzyme N6-(dihydrolipoyl)lysine <=> CoA + [Dihydrolipoyllysine-residue (2-methylpropanoyl)transferase] S-(3-methylbutanoyl)dihydrolipoyllysine (R04097, EC 2.3.1.168). Catalysed by 2-oxoisovalerate dehydrogenase E2 component (dihydrolipoyl transacylase): QQ658_14520.
- 2-Oxoglutarate + Thiamin diphosphate => 3-Carboxy-1-hydroxypropyl-ThPP. 2-Oxoglutarate + Thiamin diphosphate <=> 3-Carboxy-1-hydroxypropyl-ThPP + CO2 (R00621, EC 1.2.4.2). Catalysed by multifunctional 2-oxoglutarate metabolism enzyme: QQ658_05510.
- 3-Carboxy-1-hydroxypropyl-ThPP + Enzyme N6-(lipoyl)lysine <=> [Dihydrolipoyllysine-residue succinyltransferase] S-succinyldihydrolipoyllysine + Thiamin diphosphate (R03316, EC 1.2.4.2). Catalysed by multifunctional 2-oxoglutarate metabolism enzyme: QQ658_05510.
- Links Thiamin diphosphate + 3-Methyl-2-oxobutanoic acid and 2-Methyl-1-hydroxypropyl-ThPP. 3-Methyl-2-oxobutanoic acid + Thiamin diphosphate <=> 2-Methyl-1-hydroxypropyl-ThPP + CO2 (R07599, EC 1.2.4.4). Catalysed by 2-oxoisovalerate dehydrogenase E1 component subunit alpha: QQ658_14505; 2-oxoisovalerate dehydrogenase E1 component subunit beta: QQ658_14510; 2-oxoisovalerate dehydrogenase E1 component: QQ658_07605.
- Links 2-Methyl-1-hydroxypropyl-ThPP + Enzyme N6-(lipoyl)lysine and Thiamin diphosphate + [Dihydrolipoyllysine-residue (2-methylpropanoyl)transferase] S-(2-methylpropanoyl)dihydrolipoyllysine. 2-Methyl-1-hydroxypropyl-ThPP + Enzyme N6-(lipoyl)lysine <=> [Dihydrolipoyllysine-residue (2-methylpropanoyl)transferase] S-(2-methylpropanoyl)dihydrolipoyllysine + Thiamin diphosphate (R07600, EC 1.2.4.4). Catalysed by 2-oxoisovalerate dehydrogenase E1 component subunit alpha: QQ658_14505; 2-oxoisovalerate dehydrogenase E1 component subunit beta: QQ658_14510; 2-oxoisovalerate dehydrogenase E1 component: QQ658_07605.
- Links Thiamin diphosphate + 4-Methyl-2-oxopentanoate and 3-Methyl-1-hydroxybutyl-ThPP. 4-Methyl-2-oxopentanoate + Thiamin diphosphate <=> 3-Methyl-1-hydroxybutyl-ThPP + CO2 (R07601, EC 1.2.4.4). Catalysed by 2-oxoisovalerate dehydrogenase E1 component subunit alpha: QQ658_14505; 2-oxoisovalerate dehydrogenase E1 component subunit beta: QQ658_14510; 2-oxoisovalerate dehydrogenase E1 component: QQ658_07605.
- Links 3-Methyl-1-hydroxybutyl-ThPP + Enzyme N6-(lipoyl)lysine and Thiamin diphosphate + [Dihydrolipoyllysine-residue (2-methylpropanoyl)transferase] S-(3-methylbutanoyl)dihydrolipoyllysine. 3-Methyl-1-hydroxybutyl-ThPP + Enzyme N6-(lipoyl)lysine <=> [Dihydrolipoyllysine-residue (2-methylpropanoyl)transferase] S-(3-methylbutanoyl)dihydrolipoyllysine + Thiamin diphosphate (R07602, EC 1.2.4.4). Catalysed by 2-oxoisovalerate dehydrogenase E1 component subunit alpha: QQ658_14505; 2-oxoisovalerate dehydrogenase E1 component subunit beta: QQ658_14510; 2-oxoisovalerate dehydrogenase E1 component: QQ658_07605.
- Links Thiamin diphosphate + (S)-3-Methyl-2-oxopentanoic acid and 2-Methyl-1-hydroxybutyl-ThPP. (S)-3-Methyl-2-oxopentanoic acid + Thiamin diphosphate <=> 2-Methyl-1-hydroxybutyl-ThPP + CO2 (R07603, EC 1.2.4.4). Catalysed by 2-oxoisovalerate dehydrogenase E1 component subunit alpha: QQ658_14505; 2-oxoisovalerate dehydrogenase E1 component subunit beta: QQ658_14510; 2-oxoisovalerate dehydrogenase E1 component: QQ658_07605.
- Links 2-Methyl-1-hydroxybutyl-ThPP + Enzyme N6-(lipoyl)lysine and Thiamin diphosphate + [Dihydrolipoyllysine-residue (2-methylpropanoyl)transferase] S-(2-methylbutanoyl)dihydrolipoyllysine. 2-Methyl-1-hydroxybutyl-ThPP + Enzyme N6-(lipoyl)lysine <=> [Dihydrolipoyllysine-residue (2-methylpropanoyl)transferase] S-(2-methylbutanoyl)dihydrolipoyllysine + Thiamin diphosphate (R07604, EC 1.2.4.4). Catalysed by 2-oxoisovalerate dehydrogenase E1 component subunit alpha: QQ658_14505; 2-oxoisovalerate dehydrogenase E1 component subunit beta: QQ658_14510; 2-oxoisovalerate dehydrogenase E1 component: QQ658_07605.
- [Dihydrolipoyllysine-residue succinyltransferase] S-succinyldihydrolipoyllysine => Succinyl-CoA + Enzyme N6-(dihydrolipoyl)lysine. Succinyl-CoA + Enzyme N6-(dihydrolipoyl)lysine <=> CoA + [Dihydrolipoyllysine-residue succinyltransferase] S-succinyldihydrolipoyllysine (R02570, EC 2.3.1.61). Catalysed by multifunctional 2-oxoglutarate metabolism enzyme: QQ658_05510.
- (R)-Lipoate => Lipoyl-AMP. ATP + (R)-Lipoate <=> Diphosphate + Lipoyl-AMP (R07770, EC 6.3.1.20). Catalysed by lipoate---protein ligase: QQ658_05625.
- Octanoic acid => [Lipoyl-carrier protein E2]-N6-octanoyl-L-lysine. ATP + Octanoic acid + Lipoyl-carrier protein E2 <=> [Lipoyl-carrier protein E2]-N6-octanoyl-L-lysine + AMP + Diphosphate (R12429, EC 6.3.1.20). Catalysed by lipoate---protein ligase: QQ658_05625.
- (R)-Lipoate => Lipoylprotein. ATP + (R)-Lipoate + Glycine cleavage system H <=> Lipoylprotein + AMP + Diphosphate (R12433, EC 6.3.1.20). Catalysed by lipoate---protein ligase: QQ658_05625.
- Dihydrolipoate => Dihydrolipoyl-AMP. ATP + Dihydrolipoate <=> Dihydrolipoyl-AMP + Diphosphate (R12434). Catalysed by lipoate---protein ligase: QQ658_05625.
- (R)-Lipoate => Enzyme N6-(lipoyl)lysine. ATP + (R)-Lipoate + Lipoyl-carrier protein E2 <=> Enzyme N6-(lipoyl)lysine + AMP + Diphosphate (R12449, EC 6.3.1.20). Catalysed by lipoate---protein ligase: QQ658_05625.

Modules complete in this genome
- Glycine cleavage system (M00621)
- Pyruvate oxidation, pyruvate => acetyl-CoA (M00307)
- Lipoic acid biosynthesis, plants and bacteria, octanoyl-ACP => dihydrolipoyl-E2/H (M00881)
